Organism: Solanum tuberosum
Source: MapMan bin assignment (Mercator4 v7, UniTato)

Genes assigned to this bin (2):
- Sotub07g005490
- PGSC0003DMG400027445

MapMan bin: Nutrient uptake > iron uptake > reduction-based strategy > root-localised system > metal cation transporter activity > regulatory E3 ubiquitin ligase *(IDF1)
Identifier: 25.4.1.1.2.2
Parent bin: Nutrient uptake > iron uptake > reduction-based strategy > root-localised system > metal cation transporter activity
